RNA processing > organelle machinery > RNA modification > C-to-U RNA editing > PPR-type RNA editing factor activities > RNA editing factor (MEF8-group)
Setaria viridis, MapMan bin assignment (PLAZA 5.0)

Identifier: 16.11.3.3.4.6
Parent bin: RNA processing > organelle machinery > RNA modification > C-to-U RNA editing > PPR-type RNA editing factor activities

Genes assigned to this bin (1):
- LOC117856978 (pentatricopeptide repeat-containing protein At4g32450, mitochondrial)
